UMP biosynthesis via salvage pathway in Maribacter vaceletii

Class: Pyrimidine metabolism. Proteins placed by automatic annotation (unreviewed entries).

Sub-pathway: UMP from uridine
Step 1 of 1: uridine/cytidine kinase (EC 2.7.1.48). Genes: CLV91_3118 (A0A495DU20)
  uridine + ATP = UMP + ADP + H(+) [RHEA:16825]
  cytidine + ATP = CMP + ADP + H(+) [RHEA:24674]
